# Glycosaminoglycan degradation - Patella vulgata (common limpet)
KEGG pathway pvul00531
Organism: Patella vulgata (common limpet) (Eukaryotes > Animals > other Protostomes > Mollusks)
The steps and any description are KEGG's general ones. This genome's genes are matched to them by orthology.
Only part of this genome's gene assignments is listed here.
Class: Metabolism > Glycan biosynthesis and metabolism

Keratan sulfate degradation (module M00079, complete in this genome)
Step 1: Keratan sulfate => (Gal)2 (GlcNAc)2 (S)3. Reaction R07805.
Step 2: (Gal)2 (GlcNAc)2 (S)3 => (Gal)2 (GlcNAc)2 (S)2. G01945 + H2O <=> G01977 + Sulfate (R07806, EC 3.1.6.4). Catalysed by N-acetylgalactosamine-6-sulfatase: 126814591.
Step 3: (Gal)2 (GlcNAc)2 (S)2 => (Gal)1 (GlcNAc)2 (S)2. G01977 + H2O <=> G13073 + D-Galactose (R07807, EC 3.2.1.23). Catalysed by beta-galactosidase: 126832215.
Step 4: (Gal)1 (GlcNAc)2 (S)2 => (Gal)1 (GlcNAc)2 (S)1. G13073 + H2O <=> G13074 + Sulfate (R07808, EC 3.1.6.14). Catalysed by N-acetylglucosamine-6-sulfatase: 126824538.
Step 5: (Gal)1 (GlcNAc)2 (S)1 => (Gal)1 (GlcNAc)1 (S)1. G13074 + H2O <=> G01391 + N-Acetyl-D-glucosamine (R07809, EC 3.2.1.52). Catalysed by hexosaminidase: 126816848, 126817445, 126817450.
Alternative to steps 4-5: (Gal)1 (GlcNAc)2 (S)2 => (Gal)1 (GlcNAc)1 (S)1. G13073 + H2O <=> G01391 + N-Acetyl-D-glucosamine 6-sulfate (R07810, EC 3.2.1.52). Catalysed by hexosaminidase: 126816848, 126817445, 126817450.

Heparan sulfate degradation (module M00078, partly present)
Step 1: Heparan sulfate <=> (GlcA)2 (GlcN)1 (GlcNAc)1 (LIdoA)1 (S)4. Heparan sulfate + H2O <=> Heparan sulfate + G13034 (R07811, EC 3.2.1.166). Catalysed by heparanase: 126815913, 126818935, 130012281.
Step 2: (GlcA)2 (GlcN)1 (GlcNAc)1 (LIdoA)1 (S)4 => (GlcA)2 (GlcN)1 (GlcNAc)1 (LIdoA)1 (S)3. G13034 + H2O <=> G13035 + Sulfate (R07812, EC 3.1.6.13). Catalysed by iduronate 2-sulfatase: 126814405, 126815082, 130014136.
Step 3: (GlcA)2 (GlcN)1 (GlcNAc)1 (LIdoA)1 (S)3 => (GlcA)2 (GlcN)1 (GlcNAc)1 (S)3. G13035 + H2O <=> G13036 + L-Iduronic acid (R07813, EC 3.2.1.76). Catalysed by L-iduronidase: 126822736, 130010544.
Step 4: (GlcA)2 (GlcN)1 (GlcNAc)1 (S)3 => (GlcA)2 (GlcN)1 (GlcNAc)1 (S)2. G13036 + H2O <=> G13037 + Sulfate (R07814, EC 3.10.1.1). Catalysed by N-sulfoglucosamine sulfohydrolase: 126809624.
Step 5: (GlcA)2 (GlcN)1 (GlcNAc)1 (S)2 => (GlcA)2 (GlcNAc)2 (S)2. Reaction R07815.
Step 6: (GlcA)2 (GlcNAc)2 (S)2 => (GlcA)2 (GlcNAc)1 (S)2. Reaction R07816.
Step 7: (GlcA)2 (GlcNAc)1 (S)2 => (GlcA)2 (GlcNAc)1 (S)1. Reaction R07817.
Step 8: (GlcA)2 (GlcNAc)1 (S)1 => (GlcA)1 (GlcNAc)1 (S)1. G13040 + H2O <=> G09660 + D-Glucuronate (R07818, EC 3.2.1.31). Catalysed by beta-glucuronidase: 126817736, 126818031, 126823960, 130012415, 130013638.
Step 9: (GlcA)1 (GlcNAc)1 (S)1 => (GlcA)1 (GlcNAc)1. G09660 + H2O <=> G02632 + Sulfate (R07819, EC 3.1.6.14). Catalysed by N-acetylglucosamine-6-sulfatase: 126824538.

Dermatan sulfate degradation (module M00076, partly present)
Step 1: Dermatan sulfate => (GalNAc)2 (GlcA)1 (LIdoA)1 (S)3. Reaction R07820.
Step 2: (GalNAc)2 (GlcA)1 (LIdoA)1 (S)3 => (GalNAc)2 (GlcA)1 (LIdoA)1 (S)2. G13041 + H2O <=> G13042 + Sulfate (R07821, EC 3.1.6.13). Catalysed by iduronate 2-sulfatase: 126814405, 126815082, 130014136.
Step 3: (GalNAc)2 (GlcA)1 (LIdoA)1 (S)2 => (GalNAc)2 (GlcA)1 (S)2. G13042 + H2O <=> G12336 + L-Iduronic acid (R07822, EC 3.2.1.76). Catalysed by L-iduronidase: 126822736, 130010544.
Step 4: (GalNAc)2 (GlcA)1 (S)2 => (GalNAc)2 (GlcA)1 (S)1. G12336 + H2O <=> G13043 + Sulfate (R07823, EC 3.1.6.12). Catalysed by arylsulfatase B: 126819552, 126821459, 126827213, 126827472, 126828008, 126829363, 130012950.
Step 5: (GalNAc)2 (GlcA)1 (S)1 => DWA-2. Reaction R07824.

Further reactions
(GlcA)2 (GlcNAc)2 => (GlcA)1 (GlcNAc)2. G00526 + H2O <=> G00711 + D-Glucuronate (R10830, EC 3.2.1.31). Catalysed by beta-glucuronidase: 126817736, 126818031, 126823960, 130012415, 130013638.

Modules complete in this genome
Keratan sulfate degradation (M00079)
